Organism: Rattus norvegicus (translated from human by orthology)

Regulation collected from pathway and interaction resources:
1. Tp53 (Cellular tumor antigen p53) activates [this gene product] [SPIKE, Wang; PMID 10891498]
2. Tp53 (Cellular tumor antigen p53) induces transcription of [this gene product] [DoRothEA-reviews, GEREDB, RegNetwork, TRED, DoRothEA confidence A; PMID 10891498, 11313928, 18431400]
3. Binding partners, no direction known: Pcbp1 [HPRD, Lit-BM-17, SPIKE; PMID 16713569, 23640898]; Qki [HPRD, SPIKE; PMID 16713569]; Rnf138 [HPRD, SPIKE; PMID 16713569]

Target: D3ZCS3
Identifier: D3ZCS3